Proline degradation in Methylobacter S3L5C

Genome GCF_022788635.1 (Gammaproteobacteria); 1 of 2 orthologous groups present.

- AdhE, Succinate-semialdehyde dehydrogenase (COG1012; EC 1.2.1.16): KKZ03_RS21140 (WP_243218738.1, 460 aa)
Not found in this genome: PutA (COG0506)
